D-glucarate degradation in Streptomyces ferrugineus

Class: Carbohydrate acid metabolism. Proteins placed by automatic annotation (unreviewed entries).

Sub-pathway: 2,5-dioxopentanoate from D-glucarate
Step 2 of 2: 5-dehydro-4-deoxyglucarate dehydratase (EC 4.2.1.41). Genes: IM697_12695 (A0A7M2SUH6), IM697_17610 (A0A7M2SUM0)
  5-dehydro-4-deoxy-D-glucarate + H(+) = 2,5-dioxopentanoate + CO2 + H2O [RHEA:24608]
